L-methionine biosynthesis via salvage pathway in Bombilactobacillus mellifer

Class: Amino-acid biosynthesis. Proteins placed by automatic annotation (unreviewed entries).

Sub-pathway: S-methyl-5-thio-alpha-D-ribose 1-phosphate from S-methyl-5'-thioadenosine (hydrolase route)
Step 1 of 2: adenosylhomocysteine nucleosidase (EC 3.2.2.9). Genes: mtnN (JG30_09470, A0A0F4LUE0)
  5'-deoxyadenosine + H2O = 5-deoxy-D-ribose + adenine [RHEA:29859]
